Proline degradation in Allofrancisella guangzhouensis 08HL01032

Genome GCF_000815225.1 (Gammaproteobacteria); 2 of 2 orthologous groups present.

- AdhE, Succinate-semialdehyde dehydrogenase (COG1012; EC 1.2.1.16): SD28_RS04475 (WP_039124501.1, 498 aa)
  (1) succinate semialdehyde + NADP(+) + H2O = succinate + NADPH + 2 H(+). (2) succinate semialdehyde + NAD(+) + H2O = succinate + NADH + 2 H(+)
- PutA, Proline dehydrogenase (COG0506; EC 1.5.5.2): SD28_RS05480 (WP_039124898.1, 1354 aa)
  L-proline + a quinone = (S)-1-pyrroline-5-carboxylate + a quinol + H(+)
